One carbon pool by folate in Henningerozyma blattae
Subsystem of ecModel_batch_improved (Yeast-Species-GEMs, ec_Tetrapisispora_blattae_GEM), a genome-scale metabolic model of Henningerozyma blattae. It holds 52 reactions and 21 genes.

- dihydrofolic acid + H+ + NADPH => NADP(+) + THF in the mitochondrion. dihydrofolate reductase (EC 1.5.1.3), encoded by I2GYN0_TETBL.
- 5,10-methylenetetrahydrofolate + NADP(+) => 5,10-methenyl-THF + NADPH in the mitochondrion. methylenetetrahydrofolate dehydrogenase (NADP) (EC 1.5.1.5, 3.5.4.9, 6.3.4.3), encoded by I2GZM5_TETBL or I2H922_TETBL.
- 5,10-methenyl-THF + H2O => 10-formyl-THF + H+ in the mitochondrion. methenyltetrahydrifikate cyclohydrolase (EC 1.5.1.5, 3.5.4.9, 6.3.4.3), encoded by I2GZM5_TETBL or I2H922_TETBL.
- 10-formyl-THF + Met-tRNA(Met) => fMet-tRNA(fMet) + H+ + THF in the mitochondrion. methionyl-tRNA formyltransferase (EC 2.1.2.9), encoded by I2H1G6_TETBL.
- ATP + formate + THF => 10-formyl-THF + ADP + phosphate in the mitochondrion. formate-tetrahydrofolate ligase (EC 1.5.1.5, 3.5.4.9, 6.3.4.3), encoded by I2GZM5_TETBL or I2H922_TETBL.
- 10-formyl-THF + ADP + phosphate => ATP + formate + THF in the mitochondrion. formate-tetrahydrofolate ligase (reversible) (EC 1.5.1.5, 3.5.4.9, 6.3.4.3), encoded by I2GZM5_TETBL or I2H922_TETBL.
- L-glycine [mitochondrion] + NAD [mitochondrion] + THF [mitochondrion] + 3.0899e-07 prot_I2H308 [cytoplasm] + 3.0899e-07 prot_I2H426 [cytoplasm] + 3.0899e-07 prot_I2H6V4 [cytoplasm] + 3.0899e-07 prot_I2H784 [cytoplasm] => 5,10-methylenetetrahydrofolate [mitochondrion] + ammonium [mitochondrion] + CO2 [mitochondrion] + NADH [mitochondrion]. glycine cleavage system (No1), encoded by I2H426_TETBL and I2H784_TETBL and I2H308_TETBL and I2H6V4_TETBL.
- 5,10-methylenetetrahydrofolate + H2O + L-glycine => pmet_r_0503_REV in the mitochondrion. glycine hydroxymethyltransferase (reversible) (arm), encoded by I2H674_TETBL or I2H7C5_TETBL or I2H300_TETBL.
- 1.7581e-05 prot_I2H674 [cytoplasm] + pmet_r_0503_REV [mitochondrion] => L-serine [mitochondrion] + THF [mitochondrion]. glycine hydroxymethyltransferase (reversible) (No1), encoded by I2H674_TETBL.
- L-serine + THF => pmet_r_0503 in the mitochondrion. glycine hydroxymethyltransferase (arm), encoded by I2H674_TETBL or I2H7C5_TETBL or I2H300_TETBL.
- 1.8519e-05 prot_I2H674 [cytoplasm] + pmet_r_0503 [mitochondrion] => 5,10-methylenetetrahydrofolate [mitochondrion] + H2O [mitochondrion] + L-glycine [mitochondrion]. glycine hydroxymethyltransferase (No1), encoded by I2H674_TETBL.
- H+ [mitochondrion] + L-glycine [mitochondrion] + lipoamide [mitochondrion] + 4.2801e-07 prot_I2H308 [cytoplasm] + 4.2801e-07 prot_I2H426 [cytoplasm] + 4.2801e-07 prot_I2H6V4 [cytoplasm] + 4.2801e-07 prot_I2H784 [cytoplasm] => CO2 [mitochondrion] + S(8)-aminomethyldihydrolipoamide [mitochondrion]. glycine-cleavage complex (lipoamide) (No1), encoded by I2H426_TETBL and I2H784_TETBL and I2H308_TETBL and I2H6V4_TETBL.
- S(8)-aminomethyldihydrolipoamide [mitochondrion] + THF [mitochondrion] + 3.0899e-07 prot_I2H308 [cytoplasm] + 3.0899e-07 prot_I2H426 [cytoplasm] + 3.0899e-07 prot_I2H6V4 [cytoplasm] + 3.0899e-07 prot_I2H784 [cytoplasm] => 5,10-methylenetetrahydrofolate [mitochondrion] + ammonium [mitochondrion] + dihydrolipoamide [mitochondrion]. glycine-cleavage system (lipoamide) (No1), encoded by I2H426_TETBL and I2H784_TETBL and I2H308_TETBL and I2H6V4_TETBL.
- dihydrolipoamide + NAD => pmet_r_0505 in the mitochondrion. glycine-cleavage complex (lipoamide) (arm), encoded by (I2H426_TETBL and I2H784_TETBL and I2H308_TETBL and I2H6V4_TETBL) or (I2H7R0_TETBL and I2H308_TETBL and I2H4X9_TETBL).
- 3.0899e-07 prot_I2H308 [cytoplasm] + 3.0899e-07 prot_I2H426 [cytoplasm] + 3.0899e-07 prot_I2H6V4 [cytoplasm] + 3.0899e-07 prot_I2H784 [cytoplasm] + pmet_r_0505 [mitochondrion] => H+ [mitochondrion] + lipoamide [mitochondrion] + NADH [mitochondrion]. glycine-cleavage complex (lipoamide) (No1), encoded by I2H426_TETBL and I2H784_TETBL and I2H308_TETBL and I2H6V4_TETBL.
- 3.0899e-07 prot_I2H308 [cytoplasm] + pmet_r_0505 [mitochondrion] + 3.0899e-07 prot_I2H4X9 [cytoplasm] + 3.0899e-07 prot_I2H7R0 [cytoplasm] => H+ [mitochondrion] + lipoamide [mitochondrion] + NADH [mitochondrion]. glycine-cleavage complex (lipoamide) (No2), encoded by I2H7R0_TETBL and I2H308_TETBL and I2H4X9_TETBL.
- H+ [mitochondrion] + L-glycine [mitochondrion] + lipoylprotein [mitochondrion] + 3.0899e-07 prot_I2H308 [cytoplasm] + 3.0899e-07 prot_I2H426 [cytoplasm] + 3.0899e-07 prot_I2H6V4 [cytoplasm] + 3.0899e-07 prot_I2H784 [cytoplasm] => CO2 [mitochondrion] + S(8)-aminomethyldihydrolipoylprotein [mitochondrion]. glycine-cleavage complex (lipoylprotein) (No1), encoded by I2H426_TETBL and I2H784_TETBL and I2H308_TETBL and I2H6V4_TETBL.
- S(8)-aminomethyldihydrolipoylprotein [mitochondrion] + THF [mitochondrion] + 3.0899e-07 prot_I2H308 [cytoplasm] + 3.0899e-07 prot_I2H426 [cytoplasm] + 3.0899e-07 prot_I2H6V4 [cytoplasm] + 3.0899e-07 prot_I2H784 [cytoplasm] => 5,10-methylenetetrahydrofolate [mitochondrion] + ammonium [mitochondrion] + dihydrolipoylprotein [mitochondrion]. glycine-cleavage complex (lipoylprotein) (No1), encoded by I2H426_TETBL and I2H784_TETBL and I2H308_TETBL and I2H6V4_TETBL.
- dihydrolipoylprotein [mitochondrion] + NAD [mitochondrion] + 3.0899e-07 prot_I2H308 [cytoplasm] + 3.0899e-07 prot_I2H426 [cytoplasm] + 3.0899e-07 prot_I2H6V4 [cytoplasm] + 3.0899e-07 prot_I2H784 [cytoplasm] => H+ [mitochondrion] + lipoylprotein [mitochondrion] + NADH [mitochondrion]. glycine-cleavage complex (lipoylprotein) (No1), encoded by I2H426_TETBL and I2H784_TETBL and I2H308_TETBL and I2H6V4_TETBL.
- 1.8519e-05 prot_I2H7C5 [cytoplasm] + pmet_r_0503 [mitochondrion] => 5,10-methylenetetrahydrofolate [mitochondrion] + H2O [mitochondrion] + L-glycine [mitochondrion]. glycine hydroxymethyltransferase (No2), encoded by I2H7C5_TETBL.
- 1.8519e-05 prot_I2H300 [cytoplasm] + pmet_r_0503 [mitochondrion] => 5,10-methylenetetrahydrofolate [mitochondrion] + H2O [mitochondrion] + L-glycine [mitochondrion]. glycine hydroxymethyltransferase (No3), encoded by I2H300_TETBL.
- 1.7581e-05 prot_I2H7C5 [cytoplasm] + pmet_r_0503_REV [mitochondrion] => L-serine [mitochondrion] + THF [mitochondrion]. glycine hydroxymethyltransferase (reversible) (No2), encoded by I2H7C5_TETBL.
- 1.7581e-05 prot_I2H300 [cytoplasm] + pmet_r_0503_REV [mitochondrion] => L-serine [mitochondrion] + THF [mitochondrion]. glycine hydroxymethyltransferase (reversible) (No3), encoded by I2H300_TETBL.
- 10-formyl-THF + H+ => 5,10-methenyl-THF + H2O in the mitochondrion. methenyltetrahydrifikate cyclohydrolase (reversible) (EC 1.5.1.5, 3.5.4.9, 6.3.4.3), encoded by I2GZM5_TETBL or I2H922_TETBL.
- 5,10-methenyl-THF + NADPH => 5,10-methylenetetrahydrofolate + NADP(+) in the mitochondrion. methylenetetrahydrofolate dehydrogenase (NADP) (reversible) (EC 1.5.1.5, 3.5.4.9, 6.3.4.3), encoded by I2GZM5_TETBL or I2H922_TETBL.
- 5,10-methenyl-THF [mitochondrion] + H2O [mitochondrion] + 3.0899e-07 prot_I2H308 [cytoplasm] + 3.0899e-07 prot_I2H426 [cytoplasm] + 3.0899e-07 prot_I2H6V4 [cytoplasm] + 3.0899e-07 prot_I2H784 [cytoplasm] => 5-formyltetrahydrofolic acid [mitochondrion] + H+ [mitochondrion]. tetrahydrofolate aminomethyltransferase (No1), encoded by I2H426_TETBL and I2H784_TETBL and I2H308_TETBL and I2H6V4_TETBL.
- 5-formyltetrahydrofolic acid + ATP + 1.7042e-05 prot_I2GXJ7 => 5,10-methenyl-THF + ADP + phosphate in the cytoplasm. 5-formethyltetrahydrofolate cyclo-ligase (No1), encoded by I2GXJ7_TETBL.
- 5,10-methenyl-THF + H2O => 10-formyl-THF + H+ in the cytoplasm. methenyltetrahydrofolate cyclohydrolase (EC 1.5.1.5, 3.5.4.9, 6.3.4.3), encoded by I2GZM5_TETBL or I2H922_TETBL.
- 10-formyl-THF + 5-phospho-ribosyl-glycineamide => 5'-phosphoribosyl-N-formylglycineamide + H+ + THF in the cytoplasm. glycinamide ribotide transformylase (EC 2.1.2.2), encoded by I2H2T0_TETBL.
- ATP + formate + THF => 10-formyl-THF + ADP + phosphate in the cytoplasm. formate-tetrahydrofolate ligase (EC 1.5.1.5, 3.5.4.9, 6.3.4.3), encoded by I2GZM5_TETBL or I2H922_TETBL.
- 10-formyl-THF + AICAR => phosphoribosyl-formamido-carboxamide + THF in the cytoplasm. phosphoribosylaminoimidazolecarboxamide formyltransferase (EC 2.1.2.3, 3.5.4.10), encoded by I2H7H6_TETBL or I2H046_TETBL.
- phosphoribosyl-formamido-carboxamide => H2O + IMP in the cytoplasm. inosine monophosphate cyclohydrolase (EC 2.1.2.3, 3.5.4.10), encoded by I2H7H6_TETBL or I2H046_TETBL.
- H2O + IMP => phosphoribosyl-formamido-carboxamide in the cytoplasm. inosine monophosphate cyclohydrolase (reversible) (EC 2.1.2.3, 3.5.4.10), encoded by I2H7H6_TETBL or I2H046_TETBL.
- phosphoribosyl-formamido-carboxamide + THF => 10-formyl-THF + AICAR in the cytoplasm. phosphoribosylaminoimidazolecarboxamide formyltransferase (reversible) (EC 2.1.2.3, 3.5.4.10), encoded by I2H7H6_TETBL or I2H046_TETBL.
- 10-formyl-THF + ADP + phosphate => ATP + formate + THF in the cytoplasm. formate-tetrahydrofolate ligase (reversible) (EC 1.5.1.5, 3.5.4.9, 6.3.4.3), encoded by I2GZM5_TETBL or I2H922_TETBL.
- L-serine + THF => pmet_r_0502 in the cytoplasm. glycine hydroxymethyltransferase (arm), encoded by I2H674_TETBL or I2H7C5_TETBL or I2H300_TETBL.
- pmet_r_0502 + 1.8519e-05 prot_I2H674 => 5,10-methylenetetrahydrofolate + H2O + L-glycine in the cytoplasm. glycine hydroxymethyltransferase (No1), encoded by I2H674_TETBL.
- 5,10-methylenetetrahydrofolate + NAD => 5,10-methenyl-THF + NADH in the cytoplasm. methylenetetrahydrofolate dehydrogenase (NAD) (EC 1.5.1.15), encoded by I2GX63_TETBL.
- 5,10-methenyl-THF + NADPH => 5,10-methylenetetrahydrofolate + NADP(+) in the cytoplasm. methylenetetrahydrofolate dehydrogenase (NADP) (reversible) (EC 1.5.1.5, 3.5.4.9, 6.3.4.3), encoded by I2GZM5_TETBL or I2H922_TETBL.
- 5,10-methylenetetrahydrofolate + NADP(+) => 5,10-methenyl-THF + NADPH in the cytoplasm. methylenetetrahydrofolate dehydrogenase (NADP) (EC 1.5.1.5, 3.5.4.9, 6.3.4.3), encoded by I2GZM5_TETBL or I2H922_TETBL.
- 5,10-methylenetetrahydrofolate + dUMP => dihydrofolic acid + dTMP in the cytoplasm. thymidylate synthase (EC 2.1.1.45), encoded by I2H445_TETBL.
- dihydrofolic acid + H+ + NADPH => NADP(+) + THF in the cytoplasm. dihydrofolate reductase (EC 1.5.1.3), encoded by I2GYN0_TETBL.
- 5,10-methylenetetrahydrofolate + 2 H+ + NADPH => pmet_r_0080 in the cytoplasm. 5,10-methylenetetrahydrofolate reductase (NADPH) (arm), encoded by I2H5Z0_TETBL or I2H327_TETBL.
- pmet_r_0080 + 1.7361e-06 prot_I2H5Z0 => 5-methyltetrahydrofolate + NADP(+) in the cytoplasm. 5,10-methylenetetrahydrofolate reductase (NADPH) (No1), encoded by I2H5Z0_TETBL.
- pmet_r_0080 + 1.7361e-06 prot_I2H327 => 5-methyltetrahydrofolate + NADP(+) in the cytoplasm. 5,10-methylenetetrahydrofolate reductase (NADPH) (No2), encoded by I2H327_TETBL.
- 5,10-methylenetetrahydrofolate + H2O + L-glycine => pmet_r_0502_REV in the cytoplasm. glycine hydroxymethyltransferase (reversible) (arm), encoded by I2H674_TETBL or I2H7C5_TETBL or I2H300_TETBL.
- 1.7581e-05 prot_I2H674 + pmet_r_0502_REV => L-serine + THF in the cytoplasm. glycine hydroxymethyltransferase (reversible) (No1), encoded by I2H674_TETBL.
- 1.7581e-05 prot_I2H7C5 + pmet_r_0502_REV => L-serine + THF in the cytoplasm. glycine hydroxymethyltransferase (reversible) (No2), encoded by I2H7C5_TETBL.
- 1.7581e-05 prot_I2H300 + pmet_r_0502_REV => L-serine + THF in the cytoplasm. glycine hydroxymethyltransferase (reversible) (No3), encoded by I2H300_TETBL.
- pmet_r_0502 + 1.8519e-05 prot_I2H7C5 => 5,10-methylenetetrahydrofolate + H2O + L-glycine in the cytoplasm. glycine hydroxymethyltransferase (No2), encoded by I2H7C5_TETBL.
- pmet_r_0502 + 1.8519e-05 prot_I2H300 => 5,10-methylenetetrahydrofolate + H2O + L-glycine in the cytoplasm. glycine hydroxymethyltransferase (No3), encoded by I2H300_TETBL.
- 10-formyl-THF + H+ => 5,10-methenyl-THF + H2O in the cytoplasm. methenyltetrahydrofolate cyclohydrolase (reversible) (EC 1.5.1.5, 3.5.4.9, 6.3.4.3), encoded by I2GZM5_TETBL or I2H922_TETBL.

Genes: I2GYN0_TETBL, I2GZM5_TETBL, I2H922_TETBL, I2H2T0_TETBL, I2H7H6_TETBL, I2H046_TETBL, I2H1G6_TETBL, I2GX63_TETBL, I2H445_TETBL, I2H5Z0_TETBL, I2H327_TETBL, I2GXJ7_TETBL, I2H426_TETBL, I2H784_TETBL, I2H308_TETBL, I2H6V4_TETBL, I2H674_TETBL, I2H7C5_TETBL, I2H300_TETBL, I2H7R0_TETBL, I2H4X9_TETBL